Pathway: Selenocompound metabolism - Burkholderia sp. YI23
KEGG pathway byi00450
Organism: Burkholderia sp. YI23 (Prokaryotes > Bacteria > Betaproteobacteria > Burkholderia)
The steps and any description are KEGG's general ones. This genome's genes are matched to them by orthology.
Class: Metabolism > Metabolism of other amino acids

Reactions
* Hydrogen selenide => Selenophosphoric acid. ATP + Hydrogen selenide + H2O <=> AMP + Selenophosphoric acid + Orthophosphate (R03595, EC 2.7.9.3). Catalysed by selenide, water dikinase: BYI23_B006370.
* L-Seryl-tRNA(Sec) + Selenophosphoric acid => L-Selenocysteinyl-tRNA(Sec). L-Seryl-tRNA(Sec) + Selenophosphoric acid <=> L-Selenocysteinyl-tRNA(Sec) + Orthophosphate (R08219, EC 2.9.1.1). Catalysed by L-seryl-tRNA(Ser) seleniumtransferase: BYI23_B000370.
* Selenate => Adenylyl selenate. ATP + Selenate <=> Diphosphate + Adenylyl selenate (R04929, EC 2.7.7.4). Catalysed by sulfate adenylyltransferase subunit 1: BYI23_A005770; sulfate adenylyltransferase subunit 2: BYI23_A005760.
* L-Selenocystathionine => Selenohomocysteine. L-Selenocystathionine + H2O <=> Selenohomocysteine + Ammonia + Pyruvate (R04941, EC 4.4.1.13). Catalysed by cysteine-S-conjugate beta-lyase: BYI23_A015140.
* Selenohomocysteine => L-Selenomethionine. Selenohomocysteine + 5-Methyltetrahydropteroyltri-L-glutamate <=> L-Selenomethionine + Tetrahydropteroyltri-L-glutamate (R09365, EC 2.1.1.13, 2.1.1.14). Catalysed by 5-methyltetrahydrofolate--homocysteine methyltransferase: BYI23_A001330, BYI23_A001360; 5-methyltetrahydropteroyltriglutamate--homocysteine methyltransferase: BYI23_C009960.
* L-Selenomethionine => Selenomethionyl-tRNA(Met). ATP + L-Selenomethionine + tRNA(Met) <=> AMP + Diphosphate + Selenomethionyl-tRNA(Met) (R04773, EC 6.1.1.10). Catalysed by methionyl-tRNA synthetase: BYI23_A006150.
* Selenite => Hydrogen selenide. Hydrogen selenide + 3 NADP+ + 3 H2O <=> Selenite + 3 NADPH + 5 H+ (R03596, EC 1.8.1.9). Catalysed by thioredoxin reductase (NADPH): BYI23_B005080, BYI23_A006370, BYI23_C009390, BYI23_B012020.
* Methylselenic acid => Methaneselenol. 2 NADPH + 2 H+ + Methylselenic acid <=> 2 NADP+ + 2 H2O + Methaneselenol (R09372, EC 1.8.1.9). Catalysed by thioredoxin reductase (NADPH): BYI23_B005080, BYI23_A006370, BYI23_C009390, BYI23_B012020.
